Cysteine and methionine metabolism - Pseudomonas stagnisoli
KEGG pathway pstp00270
Organism: Pseudomonas stagnisoli (Prokaryotes > Bacteria > other Gammaproteobacteria > Pseudomonas)
Projected from a reference pathway through KEGG orthologs, so not all of it need apply to this organism.
Only part of this genome's gene assignments is listed here.
Class: Metabolism > Amino acid metabolism

Methionine degradation (module M00035, partly present)
1) L-Methionine => S-Adenosyl-L-methionine. Orthophosphate + Diphosphate + S-Adenosyl-L-methionine <=> ATP + L-Methionine + H2O (R00177, EC 2.5.1.6). Catalysed by S-adenosylmethionine synthetase: metK (ACOAPY_19670).
2) S-Adenosyl-L-methionine => S-Adenosyl-L-homocysteine. Reaction R04858.
3) S-Adenosyl-L-homocysteine => L-Homocysteine. S-Adenosyl-L-homocysteine + H2O <=> Adenosine + L-Homocysteine (R00192, EC 3.13.2.1). Catalysed by adenosylhomocysteinase: ahcY (ACOAPY_19685).
4) L-Serine + L-Homocysteine => L-Cystathionine. Reaction R01290.

Further reactions
* S-Adenosyl-L-methionine => S-Adenosylmethioninamine. S-Adenosyl-L-methionine + H+ <=> S-Adenosylmethioninamine + CO2 (R00178, EC 4.1.1.50). Catalysed by S-adenosylmethionine decarboxylase: speD (ACOAPY_03175).
* S-Methyl-5-thio-D-ribose 1-phosphate <=> S-Methyl-5-thio-D-ribulose 1-phosphate (R04420, EC 5.3.1.23). Catalysed by methylthioribose-1-phosphate isomerase: mtnA (ACOAPY_07840).
* 4-Phospho-L-aspartate => L-Aspartate 4-semialdehyde. L-Aspartate 4-semialdehyde + Orthophosphate + NADP+ <=> 4-Phospho-L-aspartate + NADPH + H+ (R02291, EC 1.2.1.11). Catalysed by aspartate-semialdehyde dehydrogenase: asd (ACOAPY_08585).
* L-Homocysteine => L-Methionine. 5-Methyltetrahydropteroyltri-L-glutamate + L-Homocysteine <=> Tetrahydropteroyltri-L-glutamate + L-Methionine (R04405, EC 2.1.1.14). Catalysed by 5-methyltetrahydropteroyltriglutamate--homocysteine methyltransferase: metE (ACOAPY_07505).
* L-Serine <=> O-Acetyl-L-serine. L-Serine + Acetyl-CoA <=> O-Acetyl-L-serine + CoA (R00586, EC 2.3.1.30). Catalysed by serine O-acetyltransferase: cysE (ACOAPY_05340).
* (S)-2-Aminobutanoate => gamma-L-Glutamyl-L-2-aminobutyrate. ATP + L-Glutamate + (S)-2-Aminobutanoate <=> ADP + Orthophosphate + gamma-L-Glutamyl-L-2-aminobutyrate (R10993, EC 6.3.2.2). Catalysed by glutamate---cysteine ligase: gshA (ACOAPY_19960).
* O-Phospho-L-serine <=> 3-Phosphonooxypyruvate. O-Phospho-L-serine + 2-Oxoglutarate <=> 3-Phosphonooxypyruvate + L-Glutamate (R04173, EC 2.6.1.52). Catalysed by phosphoserine aminotransferase: serC (ACOAPY_07920).
* O-Acetyl-L-serine => S-Sulfo-L-cysteine. O-Acetyl-L-serine + Thiosulfate <=> S-Sulfo-L-cysteine + Acetate (R03132, EC 2.5.1.144). Catalysed by S-sulfo-L-cysteine synthase (O-acetyl-L-serine-dependent): cysM (ACOAPY_06730).
